A KEGG organism pathway
Organism: Treponema primitia (Prokaryotes > Bacteria > Spirochaetota > Treponema)
The steps and any description are KEGG's general ones. This genome's genes are matched to them by orthology.

## Interactions and regulation (reference wiring, genes placed by orthology)
  Key: -> activation, -| inhibition, => induced expression, =| repressed expression, --- binding, -+- dissociation, ..> indirect effect, -/- lost interaction, ... state change.
  Sulfate/Thiosulfate is linked to the complex of TREPR_0252 [cysA] + cysW + cysT (relation type not given)
  Lipopolysaccharide is linked to the complex of TREPR_2371 [wzt]/TREPR_2538 [wzt] + TREPR_2369 [wzm]/TREPR_2537 [wzm] (relation type not given)
  L-Aspartate/L-Glutamate/L-Glutamine is linked to the complex of TREPR_0963 [peb1A] + TREPR_0965 [peb1B]/TREPR_0964 [peb1B] + TREPR_0962 [peb1C] (relation type not given)
  Spermidine/Putrescine is linked to the complex of TREPR_1468 [potA]/TREPR_0567 [potA] + TREPR_1467 [potB]/TREPR_0568 [potB] + TREPR_1466 [potC]/TREPR_0569 [potC] + TREPR_1465 [potD]/TREPR_0570 [potD] (relation type not given)
  Thiamine is linked to the complex of TREPR_3221 [thiQ] + TREPR_3220 [thiP] + TREPR_3219 [thiB] (relation type not given)
  Fe3+ is linked to the complex of TREPR_1980 [afuC] group (TREPR_1980 [afuC], TREPR_1509 [afuC], TREPR_3036 [afuC], TREPR_0284 [afuC], TREPR_0659 [afuC], TREPR_1528 [afuC], TREPR_1975 [afuC]) + TREPR_1981 [afuB] group (TREPR_1981 [afuB], TREPR_1976 [afuB], TREPR_1527 [afuB], TREPR_3037 [afuB], TREPR_1510 [afuB], TREPR_0285 [afuB], TREPR_0658 [afuB]) + TREPR_1982 [afuA] group (TREPR_1982 [afuA], TREPR_1974 [afuA], TREPR_1526 [afuA], TREPR_1511 [afuA], TREPR_3035 [afuA], TREPR_0283 [afuA], TREPR_0657 [afuA]) (relation type not given)
  Molybdate is linked to modA (relation type not given)
  L-Cystine is linked to the complex of TREPR_1353 [tcyC] + TREPR_1354 [tcyB] + TREPR_1355 [tcyA] (relation type not given)
  L-Cystine is linked to the complex of TREPR_3343 [tcyN]/TREPR_3337 [tcyN] + TREPR_3344 [tcyM]/TREPR_3338 [tcyM] + TREPR_3340 [tcyL]/TREPR_3346 [tcyL] + TREPR_3345 [tcyK]/TREPR_3339 [tcyK] (relation type not given)
  Lipoprotein is linked to the complex of TREPR_1771 [lolD] + TREPR_1772 [lolC_E_F]/TREPR_1770 [lolC_E_F] (relation type not given)
  L-Arginine/L-Lysine/L-Histidine is linked to the complex of TREPR_0723 [artQ] + TREPR_0724 [artR] (relation type not given)
  S-Methyl-L-cysteine is linked to the complex of TREPR_3089 [yxeO] + TREPR_3087 [yxeN] + TREPR_3088 [yxeM] (relation type not given)
  Lipopolysaccharide is linked to the complex of TREPR_3017 [lptB] + TREPR_1764 [lptG] + TREPR_1763 [lptF] (relation type not given)
  Maltose/Maltodextrin is linked to TREPR_0108 [msmX] (relation type not given)
  Galactose oligosaccharide/Cyclomaltodextrin/Maltodextrin is linked to TREPR_0108 [msmX] (relation type not given)
  L-Valine/L-Leucine/L-Isoleucine is linked to the complex of TREPR_1126 [livF]/TREPR_0441 [livF]/TREPR_0436 [livF] + TREPR_1125 [livG]/TREPR_0440 [livG]/TREPR_0435 [livG] + TREPR_1124 [livM]/TREPR_0443 [livM]/TREPR_0434 [livM] + TREPR_1123 [livH]/TREPR_0442 [livH]/TREPR_0433 [livH] + TREPR_0185 [livK] group (TREPR_0185 [livK], TREPR_1122 [livK], TREPR_0444 [livK], TREPR_0432 [livK]) (relation type not given)
  Melibiose/Raffinose/Isomaltotriose is linked to the complex of TREPR_0108 [msmX] + TREPR_1603 [msmG] group (TREPR_1603 [msmG], TREPR_1444 [msmG], TREPR_1608 [msmG], TREPR_3843 [msmG]) + TREPR_1602 [msmF] group (TREPR_1602 [msmF], TREPR_1443 [msmF], TREPR_1609 [msmF], TREPR_3844 [msmF]) + TREPR_1442 [msmE] group (TREPR_1442 [msmE], TREPR_2003 [msmE], TREPR_1610 [msmE], TREPR_1601 [msmE], TREPR_3845 [msmE]) (relation type not given)
  Lactose/L-Arabinose is linked to the complex of TREPR_2987 [lacG] + TREPR_2988 [lacF] + TREPR_2989 [lacE] (relation type not given)
  Mannitol/D-Sorbitol is linked to TREPR_0108 [msmX] (relation type not given)
  D-Methionine is linked to the complex of TREPR_3506 [metN]/TREPR_0833 [metN]/TREPR_2334 [metN] + TREPR_3507 [metI]/TREPR_0832 [metI]/TREPR_2333 [metI] + TREPR_2332 [metQ]/TREPR_2727 [metQ] (relation type not given)
  Sucrose/Maltose/alpha,alpha-Trehalose is linked to TREPR_0108 [msmX] (relation type not given)
  Oligopeptide is linked to the complex of TREPR_3664 [oppF] + TREPR_3663 [oppD] + TREPR_3662 [oppC] + TREPR_3661 [oppB] + TREPR_3667 [oppA] (relation type not given)
  Cellobiose is linked to TREPR_0108 [msmX] (relation type not given)
  alpha-1,5-L-Arabinobiose/alpha-1,5-L-Arabinotriose/alpha-1,5-L-Arabinotetraose is linked to TREPR_0108 [msmX] (relation type not given)
  Chitobiose is linked to TREPR_0108 [msmX] (relation type not given)
  Phospholipid is linked to the complex of TREPR_0795 [mlaF] + TREPR_0796 [mlaE] + TREPR_0794 [mlaD] (relation type not given)
  D-Glucose/D-Mannose is linked to TREPR_0108 [msmX] (relation type not given)
  Adenosine/Inosine/Uridine is linked to the complex of TREPR_3531 [bmpA]/TREPR_1253 [bmpA]/TREPR_1252 [bmpA] + TREPR_3534 [nupC] + TREPR_3532 [nupA] + TREPR_3533 [nupB] (relation type not given)
  Zinc cation is linked to the complex of TREPR_3184 [znuC] + TREPR_3185 [znuB] + TREPR_3183 [znuA] (relation type not given)
  Methyl beta-D-galactoside is linked to the complex of TREPR_0728 [mglA] + TREPR_0727 [mglC] + TREPR_0729 [mglB] (relation type not given)
  D-Xylose is linked to TREPR_3003 [xylF] (relation type not given)
  AI-2/D-Ribose/D-Xylose is linked to the complex of TREPR_0268 [rbsA]/TREPR_0402 [rbsA] + TREPR_0267 [rbsC]/TREPR_0403 [rbsC] + TREPR_0266 [rbsB]/TREPR_0404 [rbsB] (relation type not given)
  Cobalt ion is linked to the complex of cbiQ + TREPR_3292 [cbiM] + TREPR_3294 [cbiO] (relation type not given)
  Nickel is linked to the complex of cbiQ + TREPR_3292 [cbiM] + TREPR_3294 [cbiO] (relation type not given)
  AI-2 is linked to TREPR_1052 [lsrB] (relation type not given)
  Biotin is linked to the complex of TREPR_3129 [ecfT]/TREPR_3760 [ecfT] + TREPR_3130 [ecfA1] (relation type not given)
  Riboflavin is linked to the complex of TREPR_0233 [rfuA] + TREPR_0235 [rfuC] + TREPR_0234 [rfuB] + TREPR_0236 [rfuD] (relation type not given)
  sn-Glycerol 3-phosphate is linked to the complex of TREPR_3327 [ugpE] + TREPR_3326 [ugpA] + TREPR_3328 [ugpB] (relation type not given)
  myo-Inositol is linked to the complex of TREPR_1519 [inositol transport system ATP-binding protein] + TREPR_1520 [inositol transport system permease protein] + TREPR_1521 [inositol transport system substrate-binding protein] (relation type not given)

## Genes
  TREPR_0255: sulfate-binding protein (Sulfate starvation-induced protein2) (SSI2) [K23163]
  cysT (TREPR_0254): sulfate ABC transporter, permease protein CysT [K02046]
  cysW (TREPR_0253): sulfate ABC transporter, permease protein CysW [K02047]
  TREPR_0252: sulfate/thiosulfate import ATP-binding protein CysA [K02045; EC 7.3.2.3]
  modA (TREPR_2910): molybdate ABC transporter, periplasmic molybdate-binding protein [K02020]
  TREPR_1982: iron ABC transporter substrate-binding protein [K02012]
  TREPR_1974: conserved hypothetical ABC transporter periplasmic solute-binding protein [K02012]
  TREPR_1526: conserved hypothetical ABC transporter periplasmic solute-binding protein [K02012]
  TREPR_1511: putative ABC transporter, substrate binding protein [K02012]
  TREPR_3035: extracellular solute-binding protein, family 1 [K02012]
  TREPR_0283: putative iron ABC transporter, solute-binding lipoprotein [K02012]
  TREPR_0657: iron ABC transporter substrate-binding protein [K02012]
  TREPR_1981: ABC transporter permease protein [K02011]
  TREPR_1976: ABC transporter, permease protein [K02011]
  TREPR_1527: ABC transporter, permease protein [K02011]
  TREPR_3037: Fe3+ ABC transporter permease [K02011]
  TREPR_1510: ABC transporter permease protein [K02011]
  TREPR_0285: putative ABC transporter, permease protein [K02011]
  TREPR_0658: iron(III) dicitrate transport ATP-binding protein FecE [K02011]
  TREPR_1980: Fe(3+) ions import ATP-binding protein FbpC [K02010; EC 7.2.2.7]
  TREPR_1509: Fe(3+) ions import ATP-binding protein FbpC [K02010; EC 7.2.2.7]
  TREPR_3036: Fe(3+) ions import ATP-binding protein FbpC [K02010; EC 7.2.2.7]
  TREPR_0284: sulfate/thiosulfate import ATP-binding protein CysA 2 (Sulfate-transporting ATPase 2) [K02010; EC 7.2.2.7]
  TREPR_0659: spermidine/putrescine ABC transporter ATP-binding subunit [K02010; EC 7.2.2.7]
  TREPR_1528: tobe domain family [K02010; EC 7.2.2.7]
  TREPR_1975: tobe domain family [K02010; EC 7.2.2.7]
  TREPR_3219: thiamine-binding periplasmic protein [K02064]
  TREPR_3220: abc transporter integral membrane protein [K02063]
  TREPR_3221: Fe(3+) ions import ATP-binding protein FbpC [K02062; EC 7.6.2.15]
  TREPR_1465: spermidine/putrescine-binding periplasmic protein [K11069]
  TREPR_0570: spermidine/putrescine-binding periplasmic protein [K11069]
  TREPR_1466: ornithine carbamoyltransferase [K11070]
  TREPR_0569: spermidine/putrescine transport system permease protein PotC [K11070]
  TREPR_1467: spermidine/putrescine transport system permease protein PotB [K11071]
  TREPR_0568: spermidine/putrescine transport system permease protein PotB [K11071]
  TREPR_1468: spermidine/putrescine ABC transporter ATP-binding subunit [K11072; EC 7.6.2.11]
  TREPR_0567: spermidine/putrescine import ATP-binding protein PotA [K11072; EC 7.6.2.11]
  TREPR_0108: multiple sugar-binding transport ATP-binding protein MsmK [K10112; EC 7.5.2.-]
  TREPR_1442: putative bacterial extracellular solute-binding protein [K10117]
  TREPR_2003: putative sugar ABC transporter [K10117]
  TREPR_1610: putative extracellular solute-binding protein, family 1 [K10117]
  TREPR_1601: putative bacterial extracellular solute-binding protein [K10117]
  TREPR_3845: putative sugar ABC-transporter, sugar-binding protein [K10117]
  TREPR_1602: sugar ABC transporter permease [K10118]
  TREPR_1443: sugar ABC transporter permease [K10118]
  TREPR_1609: sugar ABC transporter permease [K10118]
  TREPR_3844: ABC transporter, permease protein [K10118]
  TREPR_1603: ABC transporter, permease protein [K10119]
  TREPR_1444: sugar ABC transporter permease [K10119]
  TREPR_1608: sugar ABC transporter permease [K10119]
  TREPR_3843: ABC transporter, permease protein [K10119]
  TREPR_2989: extracellular solute-binding protein family 1 [K10188]
  TREPR_2988: ABC transporter, permease protein [K10189]
  TREPR_2987: ABC transporter, permease protein [K10190]
  TREPR_3001: ABC transporter [K10546]
  TREPR_2999: L-arabinose ABC transporter [K10547]
  TREPR_3000: xylose import ATP-binding protein XylG [K10548; EC 7.5.2.-]
  TREPR_0794: Mce-like protein [K02067]
  TREPR_0796: ABC transporter permease protein [K02066]
  TREPR_0795: putative ABC transporter, ATP-binding protein [K02065]
  TREPR_3531: basic membrane lipoprotein [K07335]
  TREPR_1253: membrane protein, Bmp family [K07335]
  TREPR_1252: membrane protein, Bmp family [K07335]
  TREPR_3533: inner-membrane translocator [K23535]
  TREPR_3534: inner-membrane translocator [K23536]
  TREPR_3532: ribose import ATP-binding protein RbsA [K23537]
  TREPR_0266: periplasmic sugar-binding protein [K10439]
  TREPR_0404: D-ribose-binding periplasmic protein [K10439]
  TREPR_0267: ribose transport system permease protein RbsC [K10440]
  TREPR_0403: ribose transport system permease protein RbsC [K10440]
  TREPR_0268: ribose import ATP-binding protein RbsA [K10441; EC 7.5.2.7]
  TREPR_0402: ribose import ATP-binding protein RbsA [K10441; EC 7.5.2.7]
  TREPR_0729: D-galactose-binding periplasmic protein (gbp) (d-galactose/d-glucose-binding protein) (ggbp) [K10540]
  TREPR_0727: galactoside transport system permease protein MglC [K10541]
  TREPR_0728: galactose/methyl galactoside import ATP-binding protein MglA [K10542; EC 7.5.2.11]
  TREPR_3003: D-xylose-binding protein [K10543]
  TREPR_1521: putative sugar ABC-transporter, sugar-binding protein [K17213]
  TREPR_1520: ribose transport system permease protein RbsC [K17214]
  TREPR_1519: ribose import ATP-binding protein RbsA [K17215]
  TREPR_3328: glycerol-3-phosphate ABC transporter substarate-binding protein [K05813]
  TREPR_3326: glycerol-3-phosphate ABC transporter [K05814]
  TREPR_3327: sugar permease [K05815]
  TREPR_0963: glutamine-binding protein (GlnBP) [K10039]
  TREPR_0965: polar amino acid ABC transporter, inner membrane subunit [K10040]
  TREPR_0964: glutamine ABC transporter, permease/substrate-binding protein [K10040]
  TREPR_0962: glutamine transport ATP-binding protein GlnQ [K10041; EC 7.4.2.1]
  TREPR_1355: amino acid ABC-transporter, periplasmic amino acid-binding protein [K02424]
  TREPR_1354: L-cystine transport system permease protein TcyB [K10009]
  TREPR_1353: L-cystine import ATP-binding protein TcyN [K10010; EC 7.4.2.1]
  TREPR_3345: conserved hypothetical protein [K16957]
  TREPR_3339: bacterial extracellular solute-binding protein, family 3 [K16957]
  TREPR_3340: ABC-type amino acid transport system, permease component [K16958]
  TREPR_3346: ABC-type amino acid transport system, permease component [K16958]
  TREPR_3344: ABC-type amino acid transport system, permease component [K16959]
  TREPR_3338: ABC-type amino acid transport system, permease component [K16959]
  TREPR_3343: L-cystine import ATP-binding protein TcyN [K16960; EC 7.4.2.1]
  TREPR_3337: L-cystine import ATP-binding protein TcyN [K16960; EC 7.4.2.1]
  TREPR_3088: probable amino-acid ABC transporter,substrate-binding protein [K16961]
  TREPR_3087: L-cystine transport system permease protein TcyB [K16962]
  TREPR_3089: L-cystine import ATP-binding protein TcyN [K16963]
  TREPR_0723: amino acid ABC transporter, permease protein, His/Glu/Gln/Arg/opine family [K17077]
  TREPR_0724: glutamine transport ATP-binding protein GlnQ [K23060; EC 7.4.2.1]
  TREPR_0185: extracellular ligand-binding receptor [K01999]
  TREPR_1122: extracellular ligand-binding receptor [K01999]
  TREPR_0444: receptor family ligand-binding protein [K01999]
  TREPR_0432: extracellular ligand-binding receptor [K01999]
  TREPR_1123: inner-membrane translocator [K01997]
  TREPR_0442: putative inner-membrane translocator [K01997]
  TREPR_0433: inner-membrane translocator [K01997]
  TREPR_1124: high-affinity branched-chain amino acid transport system permease protein LivM [K01998]
  TREPR_0443: putative inner-membrane translocator [K01998]
  TREPR_0434: high-affinity branched chain amino acid ABC transporter, permease protein [K01998]
  TREPR_1125: branched-chain amino acid ABC transporter [K01995]
  TREPR_0440: branched-chain amino acid transport ATP-binding protein LivG [K01995]
  TREPR_0435: high affinity branched-chain amino acid ABC transporter, ATP-binding protein [K01995]
  TREPR_1126: branched-chain amino acid ABC transporter [K01996]
  TREPR_0441: high affinity branched-chain amino acid ABC transporter, ATP-binding protein [K01996]
  TREPR_0436: high-affinity branched-chain amino acid ABC transporter, ATP-binding protein [K01996]
  TREPR_2332: nlpa lipoprotein [K02073]
  TREPR_2727: lipoprotein, nlpa family [K02073]
  TREPR_3507: D-methionine transport system permease protein MetI [K02072]
  TREPR_0832: D-methionine transport system permease protein MetI [K02072]
  TREPR_2333: D-methionine transport system permease protein MetI [K02072]
  TREPR_3506: methionine import ATP-binding protein MetN [K02071]
  TREPR_0833: methionine import ATP-binding protein MetN [K02071]
  TREPR_2334: methionine import ATP-binding protein MetN [K02071]
  TREPR_3667: periplasmic murein peptide-binding protein [K15580]
  TREPR_3661: oligopeptide transport system permease protein OppB [K15581]
  TREPR_3662: oligopeptide transport system permease protein OppC [K15582]
  TREPR_3663: oligopeptide transport ATP-binding protein OppD [K15583]
  TREPR_3664: oligopeptide transport ATP-binding protein AppF [K10823]
  TREPR_3183: adhesion protein [K09815]
  TREPR_3185: ABC-type transport system, permease component [K09816]
  TREPR_3184: zinc import ATP-binding protein ZnuC [K09817; EC 7.2.2.20]
  TREPR_3292: cobalamin [K02007]
  cbiQ (TREPR_3293): cobalt ABC transporter, permease protein CbiQ [K02008]
  TREPR_3294: cobalt import ATP-binding protein CbiO 2 [K02006]
  TREPR_3129: putative cobalt transport permease, CbiQ family [K16785]
  TREPR_3760: cobalt transport protein superfamily [K16785]
  TREPR_3130: cobalt import ATP-binding protein CbiO 2 [K16786; EC 7.-.-.-]
  TREPR_1052: putative lipoprotein [K10555]
  TREPR_0233: MemBrane lipoprotein TpN38(b) [K23510]
  TREPR_0235: branched-chain amino acid ABC transporter, permease protein [K23511]
  TREPR_0236: ABC transporter, permease protein [K23512]
  TREPR_0234: ribose import ATP-binding protein RbsA 1 [K23513]
  TREPR_2369: ABC transporter, permease protein [K09690]
  TREPR_2537: O-antigen export system permease protein RfbA [K09690]
  TREPR_2371: ABC transporter, ATP-binding protein [K09691; EC 7.5.2.14]
  TREPR_2538: teichoic acids export ATP-binding protein TagH (Teichoicacid-transporting ATPase) [K09691; EC 7.5.2.14]
  TREPR_1772: putative lipoprotein releasing system, permease protein [K09808]
  TREPR_1770: putative lipoprotein releasing system, permease protein [K09808]
  TREPR_1771: lipoprotein-releasing system ATP-binding protein LolD [K09810; EC 7.6.2.-]
  TREPR_1763: putative permease, YjgP/YjgQ family [K07091]
  TREPR_1764: putative permease, YjgP/YjgQ family [K11720]
  TREPR_3017: ABC transporter, ATP-binding protein [K06861; EC 7.5.2.5]
  TREPR_2931: ABC-type multidrug/protein/lipid transport system, ATPase component [K18889]
  TREPR_2666: MDR-type ABC transporter [K18889]
  TREPR_2667: ABC-type multidrug/protein/lipid transport system, ATPase component [K18890]
  TREPR_2930: ABC-type multidrug/protein/lipid transport system, ATPase component [K18890]
  TREPR_1378: ABC-type multidrug/protein/lipid transport system, ATPase component [K18887]
  TREPR_1379: ABC-type multidrug/protein/lipid transport system, ATPase component [K18888]

Name of this pathway: ABC transporters - Treponema primitia
KEGG pathway tpi02010
Class: Environmental Information Processing > Membrane transport
